Pantothenate and CoA biosynthesis - Sediminicoccus rosea
KEGG pathway srf00770
Organism: Sediminicoccus rosea (Prokaryotes > Bacteria > Alphaproteobacteria > Sediminicoccus)
Derived from the reference map by orthology, which does not show that the pathway is active here.
Class: Metabolism > Metabolism of cofactors and vitamins

Coenzyme A biosynthesis, pantothenate => CoA (module M00120, complete in this genome):
1) Pantothenate => D-4'-Phosphopantothenate. ATP + Pantothenate <=> ADP + D-4'-Phosphopantothenate (R03018, EC 2.7.1.33). Catalysed by type III pantothenate kinase: LHU95_06820.
2) D-4'-Phosphopantothenate => (R)-4'-Phosphopantothenoyl-L-cysteine. CTP + D-4'-Phosphopantothenate + L-Cysteine <=> CMP + Diphosphate + (R)-4'-Phosphopantothenoyl-L-cysteine (R04231, EC 6.3.2.5). Catalysed by phosphopantothenoylcysteine decarboxylase / phosphopantothenate---cysteine ligase: coaBC (LHU95_05450).
3) (R)-4'-Phosphopantothenoyl-L-cysteine => Pantetheine 4'-phosphate. (R)-4'-Phosphopantothenoyl-L-cysteine <=> Pantetheine 4'-phosphate + CO2 (R03269, EC 4.1.1.36). Catalysed by phosphopantothenoylcysteine decarboxylase / phosphopantothenate---cysteine ligase: coaBC.
4) Pantetheine 4'-phosphate <=> Dephospho-CoA. ATP + Pantetheine 4'-phosphate <=> Diphosphate + Dephospho-CoA (R03035, EC 2.7.7.3). Catalysed by pantetheine-phosphate adenylyltransferase: coaD (LHU95_17065).
5) Dephospho-CoA => CoA. ATP + Dephospho-CoA <=> ADP + CoA (R00130, EC 2.7.1.24). Catalysed by dephospho-CoA kinase: coaE (LHU95_18410).

Further reactions:
- 2-Dehydropantoate <=> (R)-Pantoate. (R)-Pantoate + NADP+ <=> 2-Dehydropantoate + NADPH + H+ (R02472, EC 1.1.1.169). Catalysed by 2-dehydropantoate 2-reductase: LHU95_00785, LHU95_03565, LHU95_10730, LHU95_14170, LHU95_20275.
- L-Valine <=> 3-Methyl-2-oxobutanoic acid. L-Valine + 2-Oxoglutarate <=> 3-Methyl-2-oxobutanoic acid + L-Glutamate (R01214, EC 2.6.1.42). Catalysed by branched-chain amino acid aminotransferase: LHU95_18185, LHU95_23305.
- 3-Aminopropanal => beta-Alanine. 3-Aminopropanal + NAD+ + H2O <=> beta-Alanine + NADH + H+ (R00904, EC 1.2.1.3). Catalysed by aldehyde dehydrogenase (NAD+): LHU95_10375, LHU95_12930.
- Pantetheine 4'-phosphate <=> Dephospho-CoA. Dephospho-CoA + H2O <=> Pantetheine 4'-phosphate + AMP (R03036, EC 3.6.1.9). Catalysed by nucleoside triphosphate diphosphatase: mazG (LHU95_12310).
- CoA + Apo-[acyl-carrier protein] => Acyl-carrier protein + Adenosine 3',5'-bisphosphate. CoA + Apo-[acyl-carrier protein] <=> Adenosine 3',5'-bisphosphate + Acyl-carrier protein (R01625, EC 2.7.8.7). Catalysed by holo-[acyl-carrier protein] synthase: acpS (LHU95_17150).
- Pyruvate => (S)-2-Acetolactate. (S)-2-Acetolactate + CO2 <=> 2 Pyruvate (R00226, EC 2.2.1.6). Catalysed by acetolactate synthase I/II/III large subunit: LHU95_06570, LHU95_07205, LHU95_07300, LHU95_09955, LHU95_15625, LHU95_21665; acetolactate synthase I/III small subunit: ilvN (LHU95_15620).
- (S)-2-Acetolactate => (R)-2,3-Dihydroxy-3-methylbutanoate. (R)-2,3-Dihydroxy-3-methylbutanoate + NADP+ <=> (S)-2-Acetolactate + NADPH + H+ (R04439, EC 1.1.1.86). Catalysed by ketol-acid reductoisomerase: ilvC (LHU95_15615).
- (R)-2,3-Dihydroxy-3-methylbutanoate => 3-Methyl-2-oxobutanoic acid. (R)-2,3-Dihydroxy-3-methylbutanoate <=> 3-Methyl-2-oxobutanoic acid + H2O (R04441, EC 4.2.1.9). Catalysed by dihydroxy-acid dehydratase: ilvD (LHU95_11155).
- 5,6-Dihydrouracil => 3-Ureidopropionate. 5,6-Dihydrouracil + H2O <=> 3-Ureidopropionate (R02269, EC 3.5.2.2). Catalysed by dihydropyrimidinase: hydA (LHU95_12165).
- 3-Ureidopropionate => beta-Alanine. 3-Ureidopropionate + H2O <=> beta-Alanine + CO2 + Ammonia (R00905, EC 3.5.1.6). Catalysed by beta-ureidopropionase / N-carbamoyl-L-amino-acid hydrolase: LHU95_08750, LHU95_10795, LHU95_10800, LHU95_11700, LHU95_11705, LHU95_11915, LHU95_16075, LHU95_21105.
- Pantetheine => Pantetheine 4'-phosphate. ATP + Pantetheine <=> ADP + Pantetheine 4'-phosphate (R02971, EC 2.7.1.33). Catalysed by type III pantothenate kinase: LHU95_06820.
- N-((R)-Pantothenoyl)-L-cysteine => (R)-4'-Phosphopantothenoyl-L-cysteine. ATP + N-((R)-Pantothenoyl)-L-cysteine <=> ADP + (R)-4'-Phosphopantothenoyl-L-cysteine (R04391, EC 2.7.1.33). Catalysed by type III pantothenate kinase: LHU95_06820.

Compounds on the reference map, across all species:
CoA; Pyruvate; L-Aspartate; Adenosine 3',5'-bisphosphate; L-Cysteine; beta-Alanine; Uracil; 3-Methyl-2-oxobutanoic acid; L-Valine; Acyl-carrier protein; 5,6-Dihydrouracil; (R)-Pantoate; Spermine; Pantetheine; Pantothenate; Dephospho-CoA; 2-Dehydropantoate; (R)-4-Dehydropantoate; (R)-3,3-Dimethylmalate; Pantetheine 4'-phosphate; 3-Ureidopropionate; D-4'-Phosphopantothenate; Apo-[acyl-carrier protein]; N-((R)-Pantothenoyl)-L-cysteine; (R)-2,3-Dihydroxy-3-methylbutanoate; (R)-4'-Phosphopantothenoyl-L-cysteine; 3-Aminopropanal; Pantothenol; (S)-2-Acetolactate; (R)-4-Phosphopantoate

Modules complete in this genome:
- Valine/isoleucine biosynthesis, pyruvate => valine / 2-oxobutanoate => isoleucine (M00019)
- Coenzyme A biosynthesis, pantothenate => CoA (M00120)

Related pathways:
- Glycolysis / Gluconeogenesis; Pyrimidine metabolism; Alanine, aspartate and glutamate metabolism; Cysteine and methionine metabolism; Arginine and proline metabolism; beta-Alanine metabolism; Propanoate metabolism
